Pyruvate fermentation to lactate in Bifidobacterium psychraerophilum

Class: Fermentation. Proteins placed by automatic annotation (unreviewed entries).

Sub-pathway: (S)-lactate from pyruvate
Step 1 of 1: L-lactate dehydrogenase (EC 1.1.1.27). Genes: ldh (BPSY_1953, A0A087CE44)
  (S)-lactate + NAD(+) = pyruvate + NADH + H(+) [RHEA:23444]
